UTP and CTP dephosphorylation I

Organism: Spirodela polyrhiza
Source: SpirodelaCyc enzyme list, placed on PMN pathways by enzyme name (computationally predicted pathway/genome database)

Reaction steps:
1. 2 H2O + UTP => 2 H+ + 2 phosphate + UMP (EC 3.6.1.5; RXN-12199)
   no enzyme is linked to this step in the database
2. UMP + H2O => uridine + phosphate (EC 3.1.3.5; RXN-14025)
   no enzyme is linked to this step in the database
3. 2 H2O + CTP => 2 H+ + 2 phosphate + CMP (EC 3.6.1.5; RXN-12200)
   no enzyme is linked to this step in the database
4. CMP + H2O => cytidine + phosphate (EC 3.1.3.91, 3.1.3.5; RXN-14026)
   enzyme: CMP phosphatase, encoded by SPIPO6G0035800
5. ATP + UTP + L-glutamine + H2O => 2 H+ + ADP + phosphate + CTP + L-glutamate (EC 6.3.4.2; CTPSYN-RXN)
   enzyme: CTP synthetase, encoded by SPIPO8G0047000, SPIPO3G0027300, SPIPO26G0017300

Genes (4): SPIPO6G0035800, SPIPO8G0047000, SPIPO3G0027300, SPIPO26G0017300

Identifier: PWY-7185
Synonyms: pyrimidine nucleotides dephosphorylation
Pathway class: UTP and CTP Dephosphorylation
Linked pathways: UTP -> superpathway of pyrimidine ribonucleotides de novo biosynthesis
Evidence in the reference record: computational

Summary (from the reference record of this pathway):
General Background The de novo pathway of pyrimidine nucleotide synthesis produces only the uridine ribonucleotide UMP. All other ribo- and deoxyribonucleotides have to be derived from that nucleotide. Neither UMP nor UDP can be directly converted to CMP or CDP, respectively. The only uridine-based nucleotide that can be converted to a cytidine-based nucleotide is the triphosphate form UTP. Thus the conversion of uridine-based nucleotides to cytidine-based nucleotides involves the phosphorylation of the de novo-synthesized UMP to UTP and its conversion to CTP (see UTP and CTP de novo biosynthesis). Since the mono- and diphosphate forms are essential for protein and lipid glycosylation reactions (for example, in compounds such as CDP-glycerol and CMP-3-deoxy-β-D-manno-octulosonate), nucleotide triphosphates need to be dephosphorylated to the mono- and diphosphate forms. There are many enzymes that catalyze phosphorylation, dephosphorylation, and amination of pyrimidine nucleotides, and these enzymes are often restricted to specific taxonomic groups. Thus, several pathway variants exist in MetaCyc to describe these transformations. About This Pathway This pathway is predicted to occur only in eukaryotes and thermophilic bacteria and archaea, since one of its key enzymes, EC 3.6.1.15, nucleoside-triphosphatase, is not present in mesophilic bacteria (note that in this pathway display, the reactions of this enzyme are actually labeled as [EC 3.6.1.5]). This enzyme removes the terminal phosphate group from nucleoside triphosphates, generating the corresponding diphophates. Even though the enzymes EC 6.3.4.2, CTP synthase (glutamine hydrolysing), CTP synthase, and EC 3.1.3.5, 5′-nucleotidase, 5′-nucleotidase, have not been studied in plants at this time, they are predicted to function in them [PMID 16669783].
